A/V-type ATP synthase in Nanoarchaeum equitans Kin4-M

Genome GCA_000008085.1 (Other_Archaea); 4 of 8 orthologous groups present.

- NtpA, Archaeal/vacuolar-type H+-ATPase catalytic subunit A/Vma1 (COG1155; EC 7.1.2.2): NEQ103 (AAR38958.1, 570 aa)
  ATP + H2O + 4 H(+)(in) = ADP + phosphate + 5 H(+)(out)
- NtpB, Archaeal/vacuolar-type H+-ATPase subunit B/Vma2 (COG1156; EC 7.1.2.2): NEQ263 (AAR39116.1, 416 aa)
  ATP + H2O + 4 H(+)(in) = ADP + phosphate + 5 H(+)(out)
- NtpI, Archaeal/vacuolar-type H+-ATPase subunit I/STV1 (COG1269; EC 7.1.2.2): NEQ410 (AAR39255.1, 462 aa)
  ATP + H2O + 4 H(+)(in) = ADP + phosphate + 5 H(+)(out)
- NtpD, Archaeal/vacuolar-type H+-ATPase subunit D/Vma8 (COG1394; EC 7.1.2.2): NEQ166 (AAR39021.1, 198 aa)
  ATP + H2O + 4 H(+)(in) = ADP + phosphate + 5 H(+)(out)
Not found in this genome: NtpE (COG1390), NtpF (COG1436), NtpC (COG1527), NtpH (COG2811)
